EMBL GEMs Leptothrix cholodnii SP 6: Galactose metabolism
Organism: Leptothrix cholodnii SP 6
3 reactions and 1 gene.
The model file names no subsystems; reactions are grouped by the subsystem or pathway that their identifiers have in BiGG, VMH, KEGG or MetaCyc, so a group may be only a fragment of its pathway.

1. Raffinose galactohydrolase, EC 3.2.1.22
   H2O + Raffinose => D-Galactose + Sucrose  (cytosol)
   Genes: WP_012348251.1

2. Beta-glucuronidase (tryptophanyl)
   H2O + Tryptophanyl-beta-D-glucuronide => D-Glucuronate + H+ + L-Tryptophan  (cytosol)

3. Glucuronosyltransferase (tryptophanyl)
   L-Tryptophan + UDP-D-glucuronate <=> UDP + Tryptophanyl-beta-D-glucuronide  (cytosol)